# KLHL36
Organism: Homo sapiens

Predicted complexes listed under this subunit:
HMGN2, KLHL36 [hu.MAP2]
HOGA1, KLHL36, PACRG [hu.MAP3]
ITM2A, HOGA1, KLHL36, PACRG [hu.MAP3]
HMGN2, HOGA1, KLHL36, PACRG [hu.MAP3]
HOGA1, KLHL36, PACRG, B3GAT1 [hu.MAP3]